Organism: Paracoccus liaowanqingii. Proteins placed by automatic annotation (unreviewed entries).

Sub-pathway: (R)-pantoate from 3-methyl-2-oxobutanoate
Step 1 of 2: 3-methyl-2-oxobutanoate hydroxymethyltransferase (EC 2.1.2.11). Genes: panB (E4L95_00665, A0A4Z1CTC1)
  (6R)-5,10-methylene-5,6,7,8-tetrahydrofolate + 3-methyl-2-oxobutanoate + H2O = 2-dehydropantoate + (6S)-5,6,7,8-tetrahydrofolate [RHEA:11824]
Step 2 of 2: 2-dehydropantoate 2-reductase (EC 1.1.1.169). Genes: E4L95_08945 (A0A4Z1CCS0)
  (R)-pantoate + NADP(+) = 2-dehydropantoate + NADPH + H(+) [RHEA:16233]

Sub-pathway: (R)-pantothenate from (R)-pantoate and beta-alanine
Step 1 of 1: pantoate--beta-alanine ligase (AMP-forming) (EC 6.3.2.1). Genes: panC (E4L95_00670, A0A4Z1CT05)
  (R)-pantoate + beta-alanine + ATP = (R)-pantothenate + AMP + diphosphate + H(+) [RHEA:10912]

Pathway: (R)-pantothenate biosynthesis (cofactor biosynthesis) in Paracoccus liaowanqingii.
